# Cobalamin transport and metabolism - Leptothermofonsia sichuanensis
KEGG pathway lsk04980
Organism: Leptothermofonsia sichuanensis (Prokaryotes > Bacteria > Cyanobacteriota > Leptothermofonsia)
Genes are placed on KEGG's reference pathway by orthology. The organism may not use every step.
Class: Organismal Systems > Digestive system

## Interactions and regulation (reference wiring, genes placed by orthology)
J5X98_00270 [MMAB] activates Cob(II)alamin by binding.

## Genes
J5X98_00270: P-loop NTPase family protein [K00798; EC 2.5.1.17]
metH (J5X98_00670): methionine synthase [K00548; EC 2.1.1.13]
